A KEGG organism pathway
Organism: Caldivirga maquilingensis (Prokaryotes > Archaea > Thermoproteota > Caldivirga)
The steps and any description are KEGG's general ones. This genome's genes are matched to them by orthology.

Genes
  Cmaq_1742: Proteasome endopeptidase complex [K03432; EC 3.4.25.1]
  Cmaq_0458: Proteasome endopeptidase complex [K03433; EC 3.4.25.1]
  Cmaq_1307: Proteasome endopeptidase complex [K03433; EC 3.4.25.1]

Name of this pathway: Proteasome - Caldivirga maquilingensis
KEGG pathway cma03050
Class: Genetic Information Processing > Folding, sorting and degradation
